Pathway: Carbapenem biosynthesis - Thiocapsa bogorovii
KEGG pathway tbog00332
Organism: Thiocapsa bogorovii (Prokaryotes > Bacteria > other Gammaproteobacteria > Thiocapsa)
Genes are placed on KEGG's reference pathway by orthology. The organism may not use every step.
Class: Metabolism > Biosynthesis of other secondary metabolites

Carbapenems are broad-spectrum beta-lactam antibiotics, which are often considered as the antibiotics of last resort. A naturally occurring carbapenem, thienamycin, was first discovered in Streptomyces cattleya. This diagram shows how a simple carbapenem, carbapenem-3-carboxylate, is synthesized from malonyl-CoA and pyrroline-5-carboxylate. For structurally complex carbapenems, such as thienamycin, olivanic acid, epi-thienamycin and carbapenems of the OA-6129 group, uncertainty remains about the mechanism and timing for the inversion of the C-5 carbapenam bridgehead, the desaturation of the C-2/C-3 bond and the attachment of the C-2 and C-6 side chains.

Reactions:
* L-Glutamate => L-Glutamyl 5-phosphate. ATP + L-Glutamate <=> ADP + L-Glutamyl 5-phosphate (R00239, EC 2.7.2.11). Catalysed by glutamate 5-kinase: proB (LT988_16590).
* L-Glutamyl 5-phosphate => L-Glutamate 5-semialdehyde. L-Glutamate 5-semialdehyde + Orthophosphate + NADP+ <=> L-Glutamyl 5-phosphate + NADPH + H+ (R03313, EC 1.2.1.41). Catalysed by glutamate-5-semialdehyde dehydrogenase: LT988_14900.
